phaeogem Chrysoparadoxa australica: L-leucine biosynthesis
Organism: Chrysoparadoxa australica
3 reactions and 19 genes.

reaction | equation | compartment | EC | gene rule | PMID
2-ISOPROPYLMALATESYN-RXN: 3-Carboxy-3-hydroxy-4-methylpentanoate 3-methyl-2-oxobutanoate-lyase | acetyl-CoA + 3-methyl-2-oxobutanoate + H2O → (2S)-2-isopropylmalate + coenzyme A + H+ | cytosol | - | (C_australica_Contig_1121_7_1) or (C_australica_Contig_866_3_2) or (C_australica_Contig_237_18_4) or (C_australica_Contig_11160_1_1) or (C_australica_Contig_8602_1_1 and C_australica_Contig_1121_7_1 and C_australica_Contig_12747_1_1) or (C_australica_Contig_10287_1_1 and C_australica_Contig_11160_1_1 and C_australica_Contig_866_3_2) or (C_australica_Contig_10287_1_1) or (C_australica_Contig_17201_1_1 and C_australica_Contig_20116_1_1) or (C_australica_Contig_8602_1_1 and C_australica_Contig_12747_1_1) | -
BRANCHED-CHAINAMINOTRANSFERLEU-RXN: L-Leucine:2-oxoglutarate aminotransferase | L-leucine + 2-oxoglutarate ⇌ L-glutamate + 4-methyl-2-oxopentanoate | cytosol | - | (C_australica_Contig_53_15_1) or (C_australica_Contig_410_7_6) or (C_australica_Contig_16234_1_1) or (C_australica_Contig_15108_2_1 and C_australica_Contig_13458_1_1 and C_australica_Contig_21665_1_1 and C_australica_Contig_3811_2_1 and C_australica_Contig_16234_1_1 and C_australica_Contig_15472_1_1) or (C_australica_Contig_4887_1_1) or (C_australica_Contig_3811_2_1) or (C_australica_Contig_15108_2_1) or (C_australica_Contig_4861_1_1) or (C_australica_Contig_13458_1_1) | -
RXN-7800: 2-Oxo-4-methyl-3-carboxypentanoate decarboxylation | H+ + (2S)-2-isopropyl-3-oxosuccinate → 4-methyl-2-oxopentanoate + CO2 | cytosol | - | - | -